2-deoxy-D-ribose 1-phosphate degradation in [Mycoplasma] falconis

Class: Carbohydrate degradation. Proteins placed by automatic annotation (unreviewed entries).

Sub-pathway: D-glyceraldehyde 3-phosphate and acetaldehyde from 2-deoxy-alpha-D-ribose 1-phosphate
Step 2 of 2: deoxyribose-phosphate aldolase (EC 4.1.2.4). Genes: deoC (FJO69_00885, A0A501XAS2)
  2-deoxy-D-ribose 5-phosphate = D-glyceraldehyde 3-phosphate + acetaldehyde [RHEA:12821]
